NAD(+) biosynthesis in Halomonas lysinitropha

Class: Cofactor biosynthesis. Proteins placed by automatic annotation (unreviewed entries).

Sub-pathway: iminoaspartate from L-aspartate (oxidase route)
Step 1 of 1: L-aspartate oxidase (EC 1.4.3.16). Genes: nadB (HALO32_02543, A0A5K1I8B9)
  L-aspartate + O2 = iminosuccinate + H2O2 [RHEA:25876]

Sub-pathway: nicotinate D-ribonucleotide from nicotinate
Step 1 of 1: nicotinate phosphoribosyltransferase (EC 6.3.4.21). Genes: pncB2 (HALO32_01238, A0A5K1I5A4)
  5-phospho-alpha-D-ribose 1-diphosphate + nicotinate + ATP + H2O = nicotinate beta-D-ribonucleotide + ADP + phosphate + diphosphate [RHEA:36163]

Sub-pathway: nicotinate D-ribonucleotide from quinolinate
Step 1 of 1: nicotinate-nucleotide diphosphorylase (carboxylating) (EC 2.4.2.19). Genes: nadC (HALO32_02118, A0A5K1I771)
  nicotinate beta-D-ribonucleotide + CO2 + diphosphate = quinolinate + 5-phospho-alpha-D-ribose 1-diphosphate + 2 H(+) [RHEA:12733]

Sub-pathway: deamido-NAD(+) from nicotinate D-ribonucleotide
Step 1 of 1: nicotinate-nucleotide adenylyltransferase (EC 2.7.7.18). Genes: nadD (HALO32_03486, A0A5K1IAQ6)
  nicotinate beta-D-ribonucleotide + ATP + H(+) = deamido-NAD(+) + diphosphate [RHEA:22860]

Sub-pathway: NAD(+) from deamido-NAD(+) (L-Gln route)
Step 1 of 1: NAD(+) synthase (glutamine-hydrolyzing) (EC 6.3.5.1). Genes: nadE (HALO32_00652, A0A5K1I9T6)
  deamido-NAD(+) + L-glutamine + ATP + H2O = L-glutamate + AMP + diphosphate + NAD(+) + H(+) [RHEA:24384]

Not placed at a step:
Other members. Genes: nadA (HALO32_02107, A0A5K1I733)
